Phosphate and sulfur in Paracoccus aminovorans HPD 2
Subsystem of EMBL GEMs Paracoccus aminovorans HPD 2, a genome-scale metabolic model of Paracoccus aminovorans HPD 2. It holds 7 reactions and 1 gene.
The model file names no subsystems; reactions are grouped by the subsystem or pathway that their identifiers have in BiGG, VMH, KEGG or MetaCyc, so a group may be only a fragment of its pathway.

- O2 + Ethanesulfonate + Flavin mononucleotide reduced → Acetaldehyde + FMN + H+ + H2O + Sulfite in the cytosol. FMN dependent monooxygenase  ethanesulfonate, encoded by WP_062562037.1.
- Methanesulfonate + O2 + Flavin mononucleotide reduced → Formaldehyde + FMN + H+ + H2O + Sulfite in the cytosol. FmnRD dependent monooxygenase  methanesulfonate, encoded by WP_062562037.1.
- O2 + Butanesulfonate + Flavin mononucleotide reduced → Butanal + FMN + H+ + H2O + Sulfite in the cytosol. FMN dependent monooxygenase  butanesulfonate, encoded by WP_062562037.1.
- O2 + Flavin mononucleotide reduced + Hexanesulfonate → FMN + H+ + H2O + Sulfite + Hexanal in the cytosol. FMN dependent monooxygenase  hexanesulfonate, encoded by WP_062562037.1.
- O2 + Taurine + Flavin mononucleotide reduced → FMN + H+ + H2O + Sulfite + Aminoacetaldehyde in the cytosol. FMN dependent monooxygenase  taurine, encoded by WP_062562037.1.
- O2 + Flavin mononucleotide reduced + Sulfoacetate → FMN + Glyoxylate + H+ + H2O + Sulfite in the cytosol. FMN dependent monooxygenase  sulfoacetate, encoded by WP_062562037.1.
- O2 + Flavin mononucleotide reduced + Isethionate → FMN + Glycolaldehyde + H+ + H2O + Sulfite in the cytosol. FMN dependent monooxygenase  isethionate, encoded by WP_062562037.1.